A KEGG organism pathway
Organism: Salipiger sp. CCB-MM3 (Prokaryotes > Bacteria > Alphaproteobacteria > Salipiger)
Projected from a reference pathway through KEGG orthologs, so not all of it need apply to this organism.

Reaction sequence 1
1. Propanoyl-CoA => (S)-Methylmalonyl-CoA. ATP + Propanoyl-CoA + HCO3- <=> ADP + Orthophosphate + (S)-Methylmalonyl-CoA (R01859, EC 6.4.1.3). Catalysed by propionyl-CoA carboxylase alpha subunit: AYJ57_16710; propionyl-CoA carboxylase beta subunit: AYJ57_16685.
2. (S)-Methylmalonyl-CoA <=> (R)-Methylmalonyl-CoA. (R)-Methylmalonyl-CoA <=> (S)-Methylmalonyl-CoA (R02765, EC 5.1.99.1). Catalysed by methylmalonyl-CoA/ethylmalonyl-CoA epimerase: AYJ57_06825.
3. (R)-Methylmalonyl-CoA <=> Succinyl-CoA (R00833, EC 5.4.99.2). Catalysed by methylmalonyl-CoA mutase: AYJ57_16720.

Further reactions
  3-Oxopropanoate => Acetyl-CoA. 3-Oxopropanoate + CoA + NAD+ <=> Acetyl-CoA + CO2 + NADH + H+ (R00705, EC 1.2.1.18, 1.2.1.27). Catalysed by malonate-semialdehyde dehydrogenase (acetylating) / methylmalonate-semialdehyde dehydrogenase: AYJ57_01465.
  3-Oxopropanoate => Acetyl-CoA. 3-Oxopropanoate + CoA + NADP+ <=> Acetyl-CoA + CO2 + NADPH + H+ (R00706, EC 1.2.1.18). Catalysed by malonate-semialdehyde dehydrogenase (acetylating) / methylmalonate-semialdehyde dehydrogenase: AYJ57_01465.
  (Z)-But-2-ene-1,2,3-tricarboxylate <=> (2S,3R)-3-Hydroxybutane-1,2,3-tricarboxylate. (2S,3R)-3-Hydroxybutane-1,2,3-tricarboxylate <=> (Z)-But-2-ene-1,2,3-tricarboxylate + H2O (R04425, EC 4.2.1.99). Catalysed by aconitate hydratase 2 / 2-methylisocitrate dehydratase: AYJ57_20320.
  Propanoyl-CoA <=> Propionyladenylate. Propionyladenylate + CoA <=> AMP + Propanoyl-CoA (R00926, EC 6.2.1.1, 6.2.1.17). Catalysed by acetyl-CoA synthetase: AYJ57_03785, AYJ57_02765, AYJ57_12905; propionyl-CoA synthetase: prpE (AYJ57_19335).
  Propionyladenylate <=> Propanoate. ATP + Propanoate <=> Diphosphate + Propionyladenylate (R01354, EC 6.2.1.1, 6.2.1.17). Catalysed by acetyl-CoA synthetase: AYJ57_03785, AYJ57_02765, AYJ57_12905; propionyl-CoA synthetase: prpE.
  Enzyme N6-(dihydrolipoyl)lysine => Enzyme N6-(lipoyl)lysine. Enzyme N6-(dihydrolipoyl)lysine + NAD+ <=> Enzyme N6-(lipoyl)lysine + NADH + H+ (R07618, EC 1.8.1.4). Catalysed by dihydrolipoyl dehydrogenase: AYJ57_03000, AYJ57_22990, AYJ57_04615.
  Propenoyl-CoA => Propanoyl-CoA. Propanoyl-CoA + NADP+ <=> Propenoyl-CoA + NADPH + H+ (R00919, EC 1.3.1.-). Catalysed by acrylyl-CoA reductase (NADPH): AYJ57_07940.
  Acetyl-CoA => Malonyl-CoA. ATP + Acetyl-CoA + HCO3- <=> ADP + Orthophosphate + Malonyl-CoA (R00742, EC 6.4.1.2). Catalysed by acetyl-CoA carboxylase, biotin carboxylase subunit: AYJ57_03800; acetyl-CoA carboxylase carboxyl transferase subunit alpha: AYJ57_18130; acetyl-CoA carboxylase carboxyl transferase subunit beta: AYJ57_06950; acetyl-CoA carboxylase biotin carboxyl carrier protein: AYJ57_03795.
  Malonyl-CoA => Acetyl-CoA. Malonyl-CoA <=> Acetyl-CoA + CO2 (R00233, EC 4.1.1.9). Catalysed by malonyl-CoA decarboxylase: AYJ57_03555.
  (S)-Methylmalonate semialdehyde => Propanoyl-CoA. (S)-Methylmalonate semialdehyde + CoA + NAD+ <=> Propanoyl-CoA + CO2 + NADH + H+ (R00935, EC 1.2.1.27). Catalysed by malonate-semialdehyde dehydrogenase (acetylating) / methylmalonate-semialdehyde dehydrogenase: AYJ57_01465.
  Succinate <=> Succinyl-CoA. ATP + Succinate + CoA <=> ADP + Orthophosphate + Succinyl-CoA (R00405, EC 6.2.1.5). Catalysed by succinyl-CoA synthetase alpha subunit: AYJ57_04590; succinyl-CoA synthetase beta subunit: sucC (AYJ57_04585).
  2-Hydroxybutanoic acid <=> 2-Oxobutanoate. 2-Hydroxybutanoic acid + NAD+ <=> 2-Oxobutanoate + NADH + H+ (R01000, EC 1.1.1.27). Catalysed by L-lactate dehydrogenase: AYJ57_06470.
  Hydroxyacetone => Propane-1,2-diol. Propane-1,2-diol + NAD+ <=> Hydroxyacetone + NADH + H+ (R10717, EC 1.1.1.6). Catalysed by glycerol dehydrogenase: AYJ57_20555.
  (S)-Lactaldehyde <=> Methylglyoxal. (S)-Lactaldehyde + NAD+ <=> Methylglyoxal + NADH + H+ (R10715, EC 1.1.1.6). Catalysed by glycerol dehydrogenase: AYJ57_20555.

The pathway described above: Propanoate metabolism - Salipiger sp. CCB-MM3
KEGG pathway yan00640
Class: Metabolism > Carbohydrate metabolism

Modules complete in this genome
  Propanoyl-CoA metabolism, propanoyl-CoA => succinyl-CoA (M00741)
